Isoprenoid biosynthesis in Coprobacter fastidiosus JCM 33896

Genome GCF_030296935.1 (Bacteroidota); 9 of 18 orthologous groups present.

- GpsA, Glycerol-3-phosphate dehydrogenase (COG0240; EC 1.1.1.94): QUE35_RS10880 (WP_022600884.1, 331 aa)
- Idi, Isopentenyldiphosphate isomerase (COG1443; EC 5.3.3.2): QUE35_RS01875 (WP_009316960.1, 172 aa)
- Dxr, 1-deoxy-D-xylulose 5-phosphate reductoisomerase (COG0743; EC 1.1.1.267): QUE35_RS03840 (WP_022600960.1, 385 aa)
- IspA, Geranylgeranyl pyrophosphate synthase (COG0142; EC 2.5.1.10): QUE35_RS06575 (WP_022600410.1, 324 aa), QUE35_RS09380 (WP_009318417.1, 324 aa)
- IspD, 2-C-methyl-D-erythritol 4-phosphate cytidylyltransferase (COG1211; EC 2.7.7.60): QUE35_RS12050 (WP_031258235.1, 231 aa)
- IspE, 4-diphosphocytidyl-2-C-methyl-D-erythritol 2-phosphate synthase (COG1947; EC 2.7.1.148): QUE35_RS04670 (WP_022602836.1, 274 aa)
- IspF, 2-C-methyl-D-erythritol 2,4-cyclodiphosphate synthase (COG0245; EC 4.6.1.12): QUE35_RS07875 (WP_022603037.1, 158 aa)
- IspG, 4-hydroxy-3-methylbut-2-enyl diphosphate synthase IspG/GcpE (COG0821; EC 1.17.7.1;EC 1.17.7.3): QUE35_RS08265 (WP_022602951.1, 616 aa)
- IspH, 4-Hydroxy-3-methylbut-2-enyl diphosphate reductase IspH (COG0761; EC 1.17.7.4): QUE35_RS06595 (WP_022600404.1, 287 aa)
Not found in this genome: GlpA (COG0578), DAK1 (COG2376), GldA (COG0371), PksG (COG3425), HMG1 (COG1257), ERG12 (COG1577), ERG8 (COG3890), MVD1 (COG3407), LldD (COG1304)
